Organism: Syntrophus aciditrophicus SB, genome GCF_000013405.1 (Thermodesulfobacteriota); 11 of 12 orthologous groups of one pathway present.

- ModA, ABC-type molybdate transport system, periplasmic component (COG0725): SYN_RS06690 (WP_202943604.1, 250 aa), SYN_RS12095 (WP_011418456.1, 329 aa)
- ModB, ABC-type molybdate transport system, permease component (COG4149): SYN_RS06685 (WP_041584828.1, 228 aa)
- ModC, ABC-type molybdate transport system, ATPase component (COG4148): SYN_RS06680 (WP_011417311.1, 351 aa)
- MoaA, GTP 3',8-cyclase MoaA (COG2896; EC 4.1.99.22): SYN_RS00715 (WP_041584559.1, 326 aa), SYN_RS13625 (WP_041585150.1, 326 aa)
  GTP + AH2 + S-adenosyl-L-methionine = (8S)-3',8-cyclo-7,8-dihydroguanosine 5'-triphosphate + 5'-deoxyadenosine + L-methionine + A + H(+)
- MoaC, Molybdenum cofactor biosynthesis enzyme MoaC (COG0315; EC 4.6.1.17): SYN_RS03955 (WP_011416745.1, 174 aa)
  (8S)-3',8-cyclo-7,8-dihydroguanosine 5'-triphosphate = cyclic pyranopterin phosphate + diphosphate
- MoaE, Molybdopterin synthase catalytic subunit MoaE (COG0314; EC 2.8.1.12): SYN_RS00725 (WP_011416067.1, 125 aa), SYN_RS09415 (WP_011417873.1, 116 aa)
  2 [molybdopterin-synthase sulfur-carrier protein]-C-terminal-Gly-aminoethanethioate + cyclic pyranopterin phosphate + H2O = molybdopterin + 2 [molybdopterin-synthase sulfur-carrier protein]-C-terminal Gly-Gly + 2 H(+)
- MobA, Molybdopterin-guanine dinucleotide biosynthesis protein A (COG0746; EC 2.7.7.77): SYN_RS09660 (WP_011417922.1, 199 aa)
  Mo-molybdopterin + GTP + H(+) = Mo-molybdopterin guanine dinucleotide + diphosphate
- MobB, Molybdopterin-guanine dinucleotide biosynthesis adapter protein (COG1763): SYN_RS12865 (WP_011418618.1, 169 aa)
- ThiF, Molybdopterin biosynthesis adenylyltransferase (COG0476; EC 2.7.7.80): SYN_RS07845 (WP_011417548.1, 1158 aa), SYN_RS09435 (WP_083756481.1, 205 aa)
  [molybdopterin-synthase sulfur-carrier protein]-C-terminal Gly-Gly + ATP + H(+) = [molybdopterin-synthase sulfur-carrier protein]-C-terminal Gly-Gly-AMP + diphosphate
- MoeA, Molybdopterin Mo-transferase (COG0303; EC 2.10.1.1): SYN_RS06675 (WP_011417310.1, 427 aa), SYN_RS06700 (WP_041584829.1, 652 aa), SYN_RS06705 (WP_011417316.1, 410 aa), SYN_RS06740 (WP_011417321.1, 403 aa)
  adenylyl-molybdopterin + molybdate = Mo-molybdopterin + AMP + H(+)
- MoaB, Molybdopterin adenylyltransferase MoaB/MogA (COG0521; EC 2.7.7.75): SYN_RS07500 (WP_041584862.1, 164 aa)
  molybdopterin + ATP + H(+) = adenylyl-molybdopterin + diphosphate
Not found in this genome: MoaD (COG1977)

Pathway or system: Molybdopterin biosynthesis.
